Isoprenoid biosynthesis in Leptospira biflexa strain Patoc 1 Ames

Genome GCF_000017605.1 (Spirochaetota); 10 of 18 orthologous groups present.

- GlpA, Glycerol-3-phosphate dehydrogenase (COG0578; EC 1.1.5.3): LBF_RS03695 (WP_012387766.1, 535 aa), LBF_RS07740 (WP_012388555.1, 535 aa), LBF_RS17290 (WP_012476517.1, 546 aa)
  a quinone + sn-glycerol 3-phosphate = dihydroxyacetone phosphate + a quinol
- GpsA, Glycerol-3-phosphate dehydrogenase (COG0240; EC 1.1.1.94): LBF_RS01120 (WP_012387260.1, 806 aa), LBF_RS01695 (WP_012387376.1, 333 aa), LBF_RS09570 (WP_012388917.1, 672 aa)
  (1) sn-glycerol 3-phosphate + NAD(+) = dihydroxyacetone phosphate + NADH + H(+). (2) sn-glycerol 3-phosphate + NADP(+) = dihydroxyacetone phosphate + NADPH + H(+)
- LldD, Isopentenyl-diphosphate delta-isomerase (COG1304; EC 5.3.3.2): LBF_RS06580 (WP_012388332.1, 750 aa)
  isopentenyl diphosphate = dimethylallyl diphosphate
- Dxr, 1-deoxy-D-xylulose 5-phosphate reductoisomerase (COG0743; EC 1.1.1.267): LBF_RS12875 (WP_012389550.1, 386 aa)
  2-C-methyl-D-erythritol 4-phosphate + NADP(+) = 1-deoxy-D-xylulose 5-phosphate + NADPH + H(+)
- IspA, Geranylgeranyl pyrophosphate synthase (COG0142; EC 2.5.1.10): LBF_RS00420 (WP_012387120.1, 307 aa), LBF_RS03190 (WP_012387666.1, 317 aa)
  isopentenyl diphosphate + (2E)-geranyl diphosphate = (2E,6E)-farnesyl diphosphate + diphosphate
- IspD, 2-C-methyl-D-erythritol 4-phosphate cytidylyltransferase (COG1211; EC 2.7.7.60): LBF_RS07045 (WP_012388422.1, 229 aa)
  2-C-methyl-D-erythritol 4-phosphate + CTP + H(+) = 4-CDP-2-C-methyl-D-erythritol + diphosphate
- IspE, 4-diphosphocytidyl-2-C-methyl-D-erythritol 2-phosphate synthase (COG1947; EC 2.7.1.148): LBF_RS01175 (WP_012387271.1, 306 aa)
  4-CDP-2-C-methyl-D-erythritol + ATP = 4-CDP-2-C-methyl-D-erythritol 2-phosphate + ADP + H(+)
- IspF, 2-C-methyl-D-erythritol 2,4-cyclodiphosphate synthase (COG0245; EC 4.6.1.12): LBF_RS01585 (WP_012387354.1, 162 aa)
  4-CDP-2-C-methyl-D-erythritol 2-phosphate = 2-C-methyl-D-erythritol 2,4-cyclic diphosphate + CMP
- IspG, 4-hydroxy-3-methylbut-2-enyl diphosphate synthase IspG/GcpE (COG0821; EC 1.17.7.1;EC 1.17.7.3): LBF_RS06295 (WP_012388276.1, 675 aa)
  (2E)-4-hydroxy-3-methylbut-2-enyl diphosphate + 2 oxidized [2Fe-2S]-[ferredoxin] + H2O = 2-C-methyl-D-erythritol 2,4-cyclic diphosphate + 2 reduced [2Fe-2S]-[ferredoxin] + H(+); (2E)-4-hydroxy-3-methylbut-2-enyl diphosphate + oxidized [flavodoxin] + H2O + 2 H(+) = 2-C-methyl-D-erythritol 2,4-cyclic diphosphate + reduced [flavodoxin]
- IspH, 4-Hydroxy-3-methylbut-2-enyl diphosphate reductase IspH (COG0761; EC 1.17.7.4): LBF_RS07840 (WP_012388574.1, 315 aa)
  (1) isopentenyl diphosphate + 2 oxidized [2Fe-2S]-[ferredoxin] + H2O = (2E)-4-hydroxy-3-methylbut-2-enyl diphosphate + 2 reduced [2Fe-2S]-[ferredoxin] + 2 H(+). (2) dimethylallyl diphosphate + 2 oxidized [2Fe-2S]-[ferredoxin] + H2O = (2E)-4-hydroxy-3-methylbut-2-enyl diphosphate + 2 reduced [2Fe-2S]-[ferredoxin] + 2 H(+)
Not found in this genome: DAK1 (COG2376), GldA (COG0371), PksG (COG3425), HMG1 (COG1257), ERG12 (COG1577), ERG8 (COG3890), MVD1 (COG3407), Idi (COG1443)
